L-tryptophan biosynthesis in Macleaya cordata

Class: Amino-acid biosynthesis. Proteins placed by automatic annotation (unreviewed entries).

Sub-pathway: L-tryptophan from chorismate
Step 4 of 5: indole-3-glycerol-phosphate synthase (EC 4.1.1.48). Genes: BVC80_1609g22 (A0A200Q9W6), BVC80_9059g89 (A0A200RAM3)
  1-(2-carboxyphenylamino)-1-deoxy-D-ribulose 5-phosphate + H(+) = (1S,2R)-1-C-(indol-3-yl)glycerol 3-phosphate + CO2 + H2O [RHEA:23476]
Step 5 of 5: tryptophan synthase (EC 4.2.1.20). Genes: BVC80_441g103 (A0A200Q4F2), BVC80_8987g53 (A0A200QJH0), BVC80_1741g105 (A0A200QKY9), BVC80_8909g28 (A0A200RDT3)
  (1S,2R)-1-C-(indol-3-yl)glycerol 3-phosphate + L-serine = D-glyceraldehyde 3-phosphate + L-tryptophan + H2O [RHEA:10532]

Not placed at a step:
Other members. Genes: BVC80_9093g1 (A0A200PWT5), BVC80_9093g52 (A0A200PWV8), BVC80_479g83 (A0A200Q7T2), BVC80_1835g2 (A0A200R4J7)
